Organism: Stratiformator vulcanicus. Proteins placed by automatic annotation (unreviewed entries).

Member: 3-deoxy-8-phosphooctulonate synthase (EC 2.5.1.55). Genes: kdsA (Pan189_01560, A0A517QW54)
  D-arabinose 5-phosphate + phosphoenolpyruvate + H2O = 3-deoxy-alpha-D-manno-2-octulosonate-8-phosphate + phosphate [RHEA:14053]

Pathway: lipopolysaccharide biosynthesis (bacterial outer membrane biogenesis) in Stratiformator vulcanicus.
